# K4AZ93
Organism: Solanum lycopersicum

Ligands in cell-cell communication lists:
1. E3UVW7: listed by PlantPhoneDB; from orthologs
2. K4D358: listed by PlantPhoneDB; from orthologs